7-cyano-7-deazaguanine biosynthesis in Neoroseomonas marina

Class: Purine metabolism. Proteins placed by automatic annotation (unreviewed entries).

Member: 6-carboxytetrahydropterin synthase (EC 4.1.2.50). Genes: GWK16_10845 (A0A848EB59)
  7,8-dihydroneopterin 3'-triphosphate + H2O = 6-carboxy-5,6,7,8-tetrahydropterin + triphosphate + acetaldehyde + 2 H(+) [RHEA:27966]
Member: 7-cyano-7-deazaguanine synthase (EC 6.3.4.20). Genes: queC (GWK16_10420, A0A848EC85)
  7-carboxy-7-carbaguanine + NH4(+) + 2 ATP = 7-cyano-7-carbaguanine + 2 AMP + 2 diphosphate + 2 H(+) [RHEA:27982]
